Organism: Cardamine hirsuta
Source: MapMan bin assignment (PLAZA 5.0)

Sensor protein (1):
CARHR197900

Sensor protein (1):
CARHR092300

Transcriptional coactivator (1):
CARHR128740

MapMan bin: External stimuli response > temperature > sensing and signalling
Identifier: 26.4.1
Parent bin: External stimuli response > temperature
Child terms with annotated genes: External stimuli response > temperature > sensing and signalling > temperature sensor protein (CNGC2) (1); External stimuli response > temperature > sensing and signalling > temperature sensor protein (PHY-B) (1); External stimuli response > temperature > sensing and signalling > transcriptional coactivator (HEMERA) (1)
